L-valine biosynthesis in Syntrophothermus lipocalidus DSM 12680

Class: Amino-acid biosynthesis. Proteins placed by automatic annotation (unreviewed entries).

Sub-pathway: L-valine from pyruvate
Step 1 of 4: acetolactate synthase (EC 2.2.1.6). Genes: Slip_2161 (D7CJ25), Slip_2162 (D7CJ26)
  2 pyruvate + H(+) = (2S)-2-acetolactate + CO2 [RHEA:25249]
Step 2 of 4: ketol-acid reductoisomerase (NADP(+)) (EC 1.1.1.86); ketol-acid reductoisomerase [NAD(P)(+)] (EC 1.1.1.383). Genes: ilvC (Slip_2160, D7CJ24)
  (2R)-2,3-dihydroxy-3-methylbutanoate + NADP(+) = (2S)-2-acetolactate + NADPH + H(+) [RHEA:22068]
  (2R,3R)-2,3-dihydroxy-3-methylpentanoate + NADP(+) = (S)-2-ethyl-2-hydroxy-3-oxobutanoate + NADPH + H(+) [RHEA:13493]
Step 3 of 4: dihydroxy-acid dehydratase (EC 4.2.1.9). Genes: ilvD (Slip_2163, D7CJ27)
  (2R)-2,3-dihydroxy-3-methylbutanoate = 3-methyl-2-oxobutanoate + H2O [RHEA:24809]
  (2R,3R)-2,3-dihydroxy-3-methylpentanoate = (S)-3-methyl-2-oxopentanoate + H2O [RHEA:27694]
Step 4 of 4: branched-chain-amino-acid transaminase (EC 2.6.1.42). Genes: ilvE (Slip_2164, D7CJ28)
  L-leucine + 2-oxoglutarate = 4-methyl-2-oxopentanoate + L-glutamate [RHEA:18321]
  L-isoleucine + 2-oxoglutarate = (S)-3-methyl-2-oxopentanoate + L-glutamate [RHEA:24801]
  L-valine + 2-oxoglutarate = 3-methyl-2-oxobutanoate + L-glutamate [RHEA:24813]
